# DNA replication - Heyndrickxia sporothermodurans
KEGG pathway hspo03030
Organism: Heyndrickxia sporothermodurans (Prokaryotes > Bacteria > Bacilli > Heyndrickxia)
Projected from a reference pathway through KEGG orthologs, so not all of it need apply to this organism.
Only part of this genome's gene assignments is listed here.
Class: Genetic Information Processing > Replication and repair

Genes:
- ligA (JGZ69_05175): DNA ligase (NAD+) [K01972; EC 6.5.1.2]
- dnaB (JGZ69_07370): replicative DNA helicase [K02314; EC 5.6.2.3]
- polA (JGZ69_14935): DNA polymerase I [K02335; EC 2.7.7.7]
- dnaE (JGZ69_14870): DNA polymerase III subunit alpha [K02337; EC 2.7.7.7]
- dnaN (JGZ69_07560): DNA polymerase III subunit beta [K02338; EC 2.7.7.7]
- dnaN (JGZ69_10290): DNA polymerase III subunit beta [K02338; EC 2.7.7.7]
- holA (JGZ69_15770): DNA polymerase III subunit delta [K02340; EC 2.7.7.7]
- holB (JGZ69_07755): DNA polymerase III subunit delta' [K02341; EC 2.7.7.7]
- dnaX (JGZ69_07680): DNA polymerase III subunit gamma/tau [K02343; EC 2.7.7.7]
